# Cellular respiration > oxidative phosphorylation > NADH dehydrogenase complex > non-core modules > beta subcomplex > component NDUFB1

Organism: Musa acuminata
Source: MapMan bin assignment (PLAZA 5.0)

Genes assigned to this bin (2):
- Ma03_g07290
- Ma05_g26790

Identifier: 2.4.1.4.2.1
Parent bin: Cellular respiration > oxidative phosphorylation > NADH dehydrogenase complex > non-core modules > beta subcomplex
